Pathway: Vitamin B6 metabolism - Intestinibacillus sp. NTUH-41-i26
KEGG pathway int00750
Organism: Intestinibacillus sp. NTUH-41-i26 (Prokaryotes > Bacteria > Clostridia > Intestinibacillus)
Genes are placed on KEGG's reference pathway by orthology. The organism may not use every step.
Class: Metabolism > Metabolism of cofactors and vitamins

[Reactions]
* 2-Oxo-3-hydroxy-4-phosphobutanoate <=> O-Phospho-4-hydroxy-L-threonine. O-Phospho-4-hydroxy-L-threonine + 2-Oxoglutarate <=> 2-Oxo-3-hydroxy-4-phosphobutanoate + L-Glutamate (R05085, EC 2.6.1.52). Catalysed by phosphoserine aminotransferase: serC (RX717_00240).
* O-Phospho-4-hydroxy-L-threonine => 4-Hydroxy-L-threonine. O-Phospho-4-hydroxy-L-threonine + H2O <=> 4-Hydroxy-L-threonine + Orthophosphate (R05086, EC 4.2.3.1). Catalysed by threonine synthase: thrC (RX717_10215).
* Pyridoxal => Pyridoxal phosphate. ATP + Pyridoxal <=> ADP + Pyridoxal phosphate (R00174, EC 2.7.1.35). Catalysed by pyridoxine kinase: RX717_10575.
* Pyridoxine => Pyridoxine phosphate. ATP + Pyridoxine <=> ADP + Pyridoxine phosphate (R01909, EC 2.7.1.35). Catalysed by pyridoxine kinase: RX717_10575.
* Pyridoxamine => Pyridoxamine phosphate. ATP + Pyridoxamine <=> ADP + Pyridoxamine phosphate (R02493, EC 2.7.1.35). Catalysed by pyridoxine kinase: RX717_10575.
